Organism: Bacillus thuringiensis. Proteins placed by automatic annotation (unreviewed entries).

Sub-pathway: XMP from xanthine
Step 1 of 1: xanthine phosphoribosyltransferase (EC 2.4.2.22). Genes: xpt (CAB88_07475, A0A0G3DWT8)
  XMP + diphosphate = xanthine + 5-phospho-alpha-D-ribose 1-diphosphate [RHEA:10800]

Pathway: XMP biosynthesis via salvage pathway (purine metabolism) in Bacillus thuringiensis.
